EMBL GEMs Streptomyces purpureus KA281: Membrane bioenergetics
Organism: Streptomyces purpureus KA281
4 reactions and 5 genes.
The model file names no subsystems; reactions are grouped by the subsystem or pathway that their identifiers have in BiGG, VMH, KEGG or MetaCyc, so a group may be only a fragment of its pathway.

1. FMN reductase  NADPH dependent (FMNRy)
   FMN + H+ + NADPH -> NADP+ + Flavin mononucleotide reduced  (cytosol)

2. Menaquinol oxidase  71 protons (CYTB_B2)
   2 H+ [cytosol] + 0.5 O2 [cytosol] + Menaquinol 7 [cytosol] -> H2O [cytosol] + 2 H+ [extracellular space] + Menaquinone 7 [cytosol]
   Genes: WP_019887796.1 and WP_019887797.1

3. NADH dehydrogenase  Menaquinone 7  no proton (NADH4)
   H+ + NADH + Menaquinone 7 -> NAD+ + Menaquinol 7  (cytosol)
   Genes: WP_019886952.1

4. Nitrate reductase (NTR3B)
   2 H+ [cytosol] + Nitrate [cytosol] + Menaquinol 7 [cytosol] -> H2O [cytosol] + Nitrite [cytosol] + 2 H+ [extracellular space] + Menaquinone 7 [cytosol]
   Genes: WP_019886091.1 and WP_028797497.1